# Bacterial secretion system - Candidatus Haliotispira prima
KEGG pathway hpri03070
Organism: Candidatus Haliotispira prima (Prokaryotes > Bacteria > Spirochaetota > Haliotispira)
The steps and any description are KEGG's general ones. This genome's genes are matched to them by orthology.
Only part of this genome's gene assignments is listed here.
Class: Environmental Information Processing > Membrane transport

Genes:
* secA (P0082_06300): preprotein translocase subunit SecA [K03070; EC 7.4.2.8]
* secE (P0082_00810): preprotein translocase subunit SecE [K03073]
* secF (P0082_08020): preprotein translocase subunit SecF [K03074]
* secG (P0082_08005): preprotein translocase subunit SecG [K03075]
* secY (P0082_10565): preprotein translocase subunit SecY [K03076]
* ffh (P0082_11695): signal recognition particle subunit SRP54 [K03106; EC 3.6.5.4]
* ftsY (P0082_03200): fused signal recognition particle receptor [K03110]
* yajC (P0082_08030): preprotein translocase subunit YajC [K03210]
* yidC (P0082_12070): YidC/Oxa1 family membrane protein insertase [K03217]
* P0082_02575: TolC family protein [K12340]
